AGORA2 Klebsiella oxytoca ERR2221287: Purine catabolism
Organism: Klebsiella oxytoca ERR2221287
15 reactions and 17 genes.
Reactions are grouped by the subsystem they have in other AGORA2 strains.

1. 5aizc decarboxylase (5AIZCDC), EC 4.1.1.21
   5-amino-1-(5-phospho-D-ribosyl)imidazole-4-carboxylate + H+ → 5-amino-1-(5-phospho-D-ribosyl)imidazole + CO2  (cytoplasm)
   Genes: (ERR2221287.contigs.RAST.CDS.2733 and ERR2221287.contigs.RAST.CDS.2732) or ERR2221287.contigs.RAST.CDS.2733 or ERR2221287.contigs.RAST.CDS.2732

2. Adenosine Deaminase (ADA), EC 3.5.4.4
   Adenosine + H2O + H+ → Inosine + Ammonium  (cytoplasm)
   Genes: ERR2221287.contigs.RAST.CDS.4222

3. Purine-Nucleoside Phosphorylase (Inosine) (PUNP5), EC 2.4.2.1, 2.4.2.15
   Inosine + phosphate ⇌ Hypoxanthine + alpha-D-Ribose 1-phosphate  (cytoplasm)
   Genes: ERR2221287.contigs.RAST.CDS.2406 or ERR2221287.contigs.RAST.CDS.3134 or ERR2221287.contigs.RAST.CDS.1313

4. Purine-Nucleoside Phosphorylase (Deoxyinosine) (PUNP6), EC 2.4.2.1, 2.4.2.4
   Deoxyinosine + phosphate ⇌ 2-Deoxy-D-ribose 1-phosphate + Hypoxanthine  (cytoplasm)
   Genes: ERR2221287.contigs.RAST.CDS.2406 or ERR2221287.contigs.RAST.CDS.3134 or ERR2221287.contigs.RAST.CDS.1313

5. Purine-Nucleoside Phosphorylase (Deoxyadenosine) (PUNP2), EC 2.4.2.1
   2-deoxyadenosine + phosphate ⇌ 2-Deoxy-D-ribose 1-phosphate + Adenine  (cytoplasm)
   Genes: ERR2221287.contigs.RAST.CDS.3134 or ERR2221287.contigs.RAST.CDS.2406 or ERR2221287.contigs.RAST.CDS.1313

6. Purine-Nucleoside Phosphorylase (Deoxyguanosine) (PUNP4), EC 2.4.2.1, 2.4.2.4
   Deoxyguanosine + phosphate ⇌ 2-Deoxy-D-ribose 1-phosphate + Guanine  (cytoplasm)
   Genes: ERR2221287.contigs.RAST.CDS.2406 or ERR2221287.contigs.RAST.CDS.3134 or ERR2221287.contigs.RAST.CDS.1313

7. Guanine Deaminase (GUAD), EC 3.5.4.3
   Guanine + H2O + H+ → Ammonium + Xanthine  (cytoplasm)
   Genes: ERR2221287.contigs.RAST.CDS.792

8. Xanthine phosphoribosyltransferase, reversible (XPPTr), EC 2.4.2.22, 2.4.2.8
   Diphosphate + Xanthosine 5-phosphate ⇌ 5-Phospho-alpha-D-ribose 1-diphosphate + Xanthine  (cytoplasm)
   Genes: ERR2221287.contigs.RAST.CDS.1574 or ERR2221287.contigs.RAST.CDS.709

9. Xanthine:NAD+ Oxidoreductase (r0502), EC 1.17.1.4
   H2O + NAD+ + Xanthine → H+ + NADH + Urate  (cytoplasm)
   Genes: unknown gene and ERR2221287.contigs.RAST.CDS.3956 and ERR2221287.contigs.RAST.CDS.3957

10. Purine-Nucleoside Phosphorylase (Guanosine) (PUNP3), EC 2.4.2.1, 2.4.2.15
   Guanosine + phosphate ⇌ Guanine + alpha-D-Ribose 1-phosphate  (cytoplasm)
   Genes: ERR2221287.contigs.RAST.CDS.2406 or ERR2221287.contigs.RAST.CDS.3134 or ERR2221287.contigs.RAST.CDS.1313

11. adenosine hydrolase (ADNUC), EC 3.2.2.8
   Adenosine + H2O → Adenine + D-ribose  (cytoplasm)
   Genes: ERR2221287.contigs.RAST.CDS.4880 or ERR2221287.contigs.RAST.CDS.1275

12. allantoinase (ALLTN), EC 3.5.2.5
   Allantoin + H2O → allantoate + H+  (cytoplasm)
   Genes: ERR2221287.contigs.RAST.CDS.2743

13. 5-Nucleotidase (IMP) (NTD11), EC 3.1.3.5, 3.1.3.99
   H2O + IMP → Inosine + phosphate  (cytoplasm)
   Genes: ERR2221287.contigs.RAST.CDS.528 or ERR2221287.contigs.RAST.CDS.2769

14. ureidoglycolate dehydrogenase (URDGLYCD), EC 1.1.1.154
   NAD+ + (-)-Ureidoglycolate → H+ + NADH + Oxalureate  (cytoplasm)
   Genes: ERR2221287.contigs.RAST.CDS.2738

15. (S)-urdglyc[c]:nad[c]P+ oxidoreductase (URDGLYCR), EC 1.1.1.154
   NADP+ + (-)-Ureidoglycolate ⇌ H+ + NADPH + Oxalureate  (cytoplasm)
   Genes: ERR2221287.contigs.RAST.CDS.2738

Genes: ERR2221287.contigs.RAST.CDS.2733, ERR2221287.contigs.RAST.CDS.2732, ERR2221287.contigs.RAST.CDS.4222, ERR2221287.contigs.RAST.CDS.4880, ERR2221287.contigs.RAST.CDS.1275, ERR2221287.contigs.RAST.CDS.2743, ERR2221287.contigs.RAST.CDS.792, ERR2221287.contigs.RAST.CDS.528, ERR2221287.contigs.RAST.CDS.2769, ERR2221287.contigs.RAST.CDS.3134, ERR2221287.contigs.RAST.CDS.2406, ERR2221287.contigs.RAST.CDS.1313, ERR2221287.contigs.RAST.CDS.2738, ERR2221287.contigs.RAST.CDS.1574, ERR2221287.contigs.RAST.CDS.709, ERR2221287.contigs.RAST.CDS.3956, ERR2221287.contigs.RAST.CDS.3957